Threonine and Lysine Metabolism in Clostridium caminithermale DSM 15212
Subsystem of EMBL GEMs Clostridium caminithermale DSM 15212, a genome-scale metabolic model of Clostridium caminithermale DSM 15212. It holds 14 reactions and 22 genes.
The model file names no subsystems; reactions are grouped by the subsystem or pathway that their identifiers have in BiGG, VMH, KEGG or MetaCyc, so a group may be only a fragment of its pathway.

- L-Aspartate + ATP ⇌ 4-Phospho-L-aspartate + ADP in the cytosol. Aspartate kinase (EC 2.7.2.4), encoded by WP_073147348.1 or WP_073148635.1 or WP_073150868.1.
- L-Aspartate 4-semialdehyde + Nicotinamide adenine dinucleotide phosphate + Phosphate ⇌ 4-Phospho-L-aspartate + H+ + Nicotinamide adenine dinucleotide phosphate - reduced in the cytosol. Aspartate-semialdehyde dehydrogenase (EC 1.2.1.11), encoded by WP_073150175.1.
- L-Allo-threonine + Nicotinamide adenine dinucleotide phosphate ⇌ L-2-Amino-3-oxobutanoate + H+ + Nicotinamide adenine dinucleotide phosphate - reduced in the cytosol. L-allo-threonine dehydrogenase (EC 1.1.1.381), no gene assigned.
- L-Homoserine + Nicotinamide adenine dinucleotide phosphate ⇌ L-Aspartate 4-semialdehyde + H+ + Nicotinamide adenine dinucleotide phosphate - reduced in the cytosol. Homoserine dehydrogenase (NADPH) (EC 1.1.1.3), encoded by WP_073150358.1.
- L-Aspartate 4-semialdehyde + Pyruvate → 2,3-Dihydrodipicolinate + H+ + 2 H2O in the cytosol. Dihydrodipicolinate synthase, encoded by WP_073150178.1.
- 2,3-Dihydrodipicolinate + H+ + Nicotinamide adenine dinucleotide phosphate - reduced → Nicotinamide adenine dinucleotide phosphate + 2,3,4,5-Tetrahydrodipicolinate in the cytosol. Dihydrodipicolinate reductase (NADPH) (EC 1.3.1.26), encoded by WP_073150181.1.
- H2O + Succinyl-CoA + 2,3,4,5-Tetrahydrodipicolinate → Coenzyme A + N-Succinyl-2-L-amino-6-oxoheptanedioate in the cytosol. Tetrahydrodipicolinate succinylase (EC 2.3.1.117), encoded by WP_073150184.1.
- 2-Oxoglutarate + N-Succinyl-LL-2,6-diaminoheptanedioate ⇌ L-Glutamate + N-Succinyl-2-L-amino-6-oxoheptanedioate in the cytosol. Succinyldiaminopimelate transaminase (EC 2.6.1.17), encoded by WP_084111977.1 or WP_084112035.1.
- ATP + L-Homoserine → ADP + H+ + O-Phospho-L-homoserine in the cytosol. Homoserine kinase (EC 2.7.1.39), encoded by WP_073146784.1 or WP_073148137.1.
- H2O + O-Phospho-L-homoserine → Phosphate + L-Threonine in the cytosol. Threonine synthase (EC 4.2.3.1), encoded by WP_073146488.1 or WP_073146783.1 or WP_073150976.1.
- H2O + N-Succinyl-LL-2,6-diaminoheptanedioate → LL-2,6-Diaminoheptanedioate + Succinate in the cytosol. Succinyl-diaminopimelate desuccinylase (EC 3.5.1.18), encoded by WP_073146617.1 or WP_073146625.1 or WP_073149593.1 or WP_073150677.1.
- LL-2,6-Diaminoheptanedioate ⇌ Meso-2,6-Diaminoheptanedioate in the cytosol. Diaminopimelate epimerase (EC 5.1.1.7), encoded by WP_073149035.1.
- Meso-2,6-Diaminoheptanedioate + H+ → CO2 + L-Lysine in the cytosol. Diaminopimelate decarboxylase (EC 4.1.1.20), encoded by WP_084112031.1.
- H+ + L-Lysine → 1,5-Diaminopentane + CO2 in the cytosol. Lysine decarboxylase (EC 4.1.1.18), encoded by WP_073151389.1.